Organism: Tarenaya hassleriana
Source: MapMan bin assignment (PLAZA 5.0)

Genes assigned to this bin (19):
THA.LOC104826316, THA.LOC104822609, THA.LOC109117025, THA.LOC109117071, THA.LOC109117081, THA.LOC109116199, THA.LOC104810403, THA.LOC109116388, THA.LOC109116492, THA.LOC104815782, THA.LOC109116985, THA.LOC104825713, THA.LOC109116167, THA.LOC104810035, THA.LOC104805244, THA.LOC109116896, THA.LOC109117262, THA.LOC109116378, THA.LOC104800681

MapMan bin: Phytohormone action > signalling peptides > NCRP (non-cysteine-rich-peptide) category > DVL/ROT-peptide activity > DVL/RTFL-precursor polypeptide
Identifier: 11.10.1.6.1
Parent bin: Phytohormone action > signalling peptides > NCRP (non-cysteine-rich-peptide) category > DVL/ROT-peptide activity
